Organism: Rickettsia felis str. Pedreira. Proteins placed by automatic annotation (unreviewed entries).

Sub-pathway: protein N(6)-(lipoyl)lysine from octanoyl-[acyl-carrier-protein]
Step 1 of 2: lipoyl(octanoyl) transferase (EC 2.3.1.181). Genes: lipB (RFEPED_0962, A0A0F3MVJ5)
  octanoyl-[ACP] + L-lysyl-[protein] = N(6)-octanoyl-L-lysyl-[protein] + holo-[ACP] + H(+) [RHEA:17665]
Step 2 of 2: lipoyl synthase (EC 2.8.1.8). Genes: lipA (RFEPED_1201, A0A0F3MSP1)
  [[Fe-S] cluster scaffold protein carrying a second [4Fe-4S](2+) cluster] + N(6)-octanoyl-L-lysyl-[protein] + 2 oxidized [2Fe-2S]-[ferredoxin] + 2 S-adenosyl-L-methionine + 4 H(+) = [[Fe-S] cluster scaffold protein] + N(6)-[(R)-dihydrolipoyl]-L-lysyl-[protein] + 4 Fe(3+) + 2 hydrogen sulfide + 2 5'-deoxyadenosine + 2 L-methionine + 2 reduced [2Fe-2S]-[ferredoxin] [RHEA:16585]

Pathway: protein lipoylation via endogenous pathway (protein modification) in Rickettsia felis str. Pedreira.
